Regulon: LOC105043534 targets
Species: Elaeis guineensis
Database: PlantRegMap
Product: probable transcription factor GLK1
Method: promoter scan with the factor's binding motif, no further support

Genes with the motif in their promoter (264):
LOC105032003, LOC105032204, LOC105032244, LOC105032432, LOC105032530, LOC105032902, LOC105033152, LOC105033172, LOC105033193, LOC105033275, LOC105033505, LOC105033771, LOC105033983, LOC105033985, LOC105034015, LOC105034055, LOC105034078, LOC105034172, LOC105034368, LOC105034403, LOC105034409, LOC105034590, LOC105034658, LOC105034710, LOC105034934,
LOC105035298, LOC105035340, LOC105035341, LOC105035490, LOC105035507, LOC105035610, LOC105035619, LOC105035676, LOC105036037, LOC105036050, LOC105036397, LOC105036463, LOC105036526, LOC105037224, LOC105037345, LOC105037537, LOC105037665, LOC105037768, LOC105038175, LOC105038194, LOC105038273, LOC105038301, LOC105038326, LOC105038391, LOC105038449,
LOC105038549, LOC105038565, LOC105038586, LOC105038895, LOC105038960, LOC105039104, LOC105039147, LOC105039336, LOC105039414, LOC105039490, LOC105039508, LOC105039718, LOC105039733, LOC105039765, LOC105039848, LOC105039975, LOC105040117, LOC105040184, LOC105040323, LOC105040395, LOC105040560, LOC105040569, LOC105040609, LOC105040663, LOC105040725,
LOC105040774, LOC105040961, LOC105041164, LOC105041532, LOC105041554, LOC105042061, LOC105042098, LOC105042121, LOC105042156, LOC105042327, LOC105042367, LOC105042420, LOC105042500, LOC105042586, LOC105042650, LOC105042679, LOC105042798, LOC105043191, LOC105043199, LOC105043417, LOC105043418, LOC105043445, LOC105043645, LOC105044020, LOC105044274,
LOC105044498, LOC105044548, LOC105044740, LOC105044924, LOC105045085, LOC105045163, LOC105045235, LOC105045255, LOC105045263, LOC105045304, LOC105045372, LOC105045538, LOC105045574, LOC105045714, LOC105045720, LOC105045739, LOC105045908, LOC105045993, LOC105046139, LOC105046208, LOC105046213, LOC105046273, LOC105046377, LOC105046388, LOC105046419,
LOC105046526, LOC105046577, LOC105046675, LOC105047241, LOC105047392, LOC105047482, LOC105047596, LOC105047667, LOC105047946, LOC105048007, LOC105048120, LOC105048214, LOC105048269, LOC105048271, LOC105048499, LOC105048588, LOC105048755, LOC105048918, LOC105048950, LOC105049069, LOC105049169, LOC105049191, LOC105049414, LOC105049690, LOC105049778,
LOC105049833, LOC105050061, LOC105050177, LOC105050403, LOC105050437, LOC105050493, LOC105050497, LOC105050707, LOC105050738, LOC105050803, LOC105050820, LOC105050900, LOC105050959, LOC105050970, LOC105050981, LOC105051188, LOC105051393, LOC105051432, LOC105051529, LOC105051596, LOC105051603, LOC105051653, LOC105051750, LOC105051785, LOC105051811,
LOC105051985, LOC105052169, LOC105052216, LOC105052278, LOC105052289, LOC105052451, LOC105052722, LOC105052851, LOC105052852, LOC105052918, LOC105052964, LOC105053085, LOC105053264, LOC105053333, LOC105053404, LOC105053493, LOC105053501, LOC105053657, LOC105053684, LOC105053780, LOC105053792, LOC105053821, LOC105054101, LOC105054147, LOC105054181,
LOC105054499, LOC105054522, LOC105054570, LOC105054637, LOC105054644, LOC105054922, LOC105055337, LOC105055438, LOC105055569, LOC105055627, LOC105055783, LOC105055813, LOC105056157, LOC105056388, LOC105056396, LOC105056445, LOC105056467, LOC105056525, LOC105056530, LOC105056618, LOC105056637, LOC105056745, LOC105056886, LOC105056955, LOC105057145,
LOC105057240, LOC105057252, LOC105057438, LOC105057748, LOC105057892, LOC105057911, LOC105058019, LOC105058277, LOC105058291, LOC105058360, LOC105058651, LOC105058867, LOC105058898, LOC105058951, LOC105059123, LOC105059276, LOC105059298, LOC105059367, LOC105059372, LOC105059544, LOC105059656, LOC105060000, LOC105060084, LOC105060106, LOC105060288,
LOC105060317, LOC105060415, LOC105060489, LOC105060575, LOC105060645, LOC105060677, LOC105060747, LOC105060877, LOC105061076, LOC105061120, LOC105061203, LOC105061467, LOC105061477, TRNAD-GUC
